UMP biosynthesis via de novo pathway in Streptomyces melanosporofaciens

Class: Pyrimidine metabolism. Proteins placed by automatic annotation (unreviewed entries).

Sub-pathway: (S)-dihydroorotate from bicarbonate
Step 1 of 3: carbamoyl-phosphate synthase (glutamine-hydrolyzing) (EC 6.3.5.5); glutaminase (EC 3.5.1.2). Genes: carA (SAMN04490356_6107, A0A1H4WHN4)
  hydrogencarbonate + L-glutamine + 2 ATP + H2O = carbamoyl phosphate + L-glutamate + 2 ADP + phosphate + 2 H(+) [RHEA:18633]
  L-glutamine + H2O = L-glutamate + NH4(+) [RHEA:15889]
Step 1 of 3: carbamoyl-phosphate synthase (glutamine-hydrolyzing) (EC 6.3.5.5); carbamoyl-phosphate synthase (ammonia) (EC 6.3.4.16). Genes: carB (SAMN04490356_6108, A0A1H4WJN0)
  hydrogencarbonate + L-glutamine + 2 ATP + H2O = carbamoyl phosphate + L-glutamate + 2 ADP + phosphate + 2 H(+) [RHEA:18633]
  hydrogencarbonate + NH4(+) + 2 ATP = carbamoyl phosphate + 2 ADP + phosphate + 2 H(+) [RHEA:18029]
Step 2 of 3: aspartate carbamoyltransferase (EC 2.1.3.2). Genes: pyrB (SAMN04490356_6104, A0A1H4WHF4)
  carbamoyl phosphate + L-aspartate = N-carbamoyl-L-aspartate + phosphate + H(+) [RHEA:20013]
Step 3 of 3: dihydroorotase (EC 3.5.2.3). Genes: pyrC (SAMN04490356_6105, A0A1H4WHI9)
  (S)-dihydroorotate + H2O = N-carbamoyl-L-aspartate + H(+) [RHEA:24296]

Sub-pathway: orotate from (S)-dihydroorotate (quinone route)
Step 1 of 1: dihydroorotate dehydrogenase (quinone) (EC 1.3.5.2). Genes: pyrD (SAMN04490356_6109, A0A1H4WHV0)
  (S)-dihydroorotate + a quinone = orotate + a quinol [RHEA:30187]

Sub-pathway: UMP from orotate
Step 1 of 2: orotate phosphoribosyltransferase (EC 2.4.2.10). Genes: pyrE (SAMN04490356_3668, A0A1H4RH68)
  orotidine 5'-phosphate + diphosphate = orotate + 5-phospho-alpha-D-ribose 1-diphosphate [RHEA:10380]
Step 2 of 2: orotidine-5'-phosphate decarboxylase (EC 4.1.1.23). Genes: pyrF (SAMN04490356_6110, A0A1H4WIH0)
  orotidine 5'-phosphate + H(+) = UMP + CO2 [RHEA:11596]
